Na+-translocating Fd:NADH oxidoreductase in Sporosarcina psychrophila DSM 6497

Genome GCF_001590685.1 (Bacilli); 1 of 6 orthologous groups present.

- RnfB, Na+-translocating ferredoxin:NAD+ oxidoreductase RNF, RnfB subunit (COG2878; EC 7.2.1.2): AZE41_RS14355 (WP_067210725.1, 420 aa)
Not found in this genome: RnfA (COG4657), RnfC (COG4656), RnfD (COG4658), RnfE (COG4660), RnfG (COG4659)
